Organism: Sulfitobacter donghicola DSW-25 = KCTC 12864 = JCM 14565. Proteins placed by automatic annotation (unreviewed entries).

Member: thymidylate synthase (FAD) (EC 2.1.1.148). Genes: thyX (DSW25_07010, A0A073IJL5)
  dUMP + (6R)-5,10-methylene-5,6,7,8-tetrahydrofolate + NADPH + H(+) = dTMP + (6S)-5,6,7,8-tetrahydrofolate + NADP(+) [RHEA:29043]

Pathway: dTTP biosynthesis (pyrimidine metabolism) in Sulfitobacter donghicola DSW-25 = KCTC 12864 = JCM 14565.
